Hydrolases: acting on carbon-carbon bonds (EC 3.7) in the metabolic network bigg_iCN900 of Clostridioides difficile (strain 630) (Peptoclostridium difficile)

- Cobalt precorrin 5a deacetylation (CODSCL5DA): Co-precorrin-5A + H2O => H(+) + Co-precorrin-5B + acetaldehyde [cytoplasm]. Genes: CD630_34250. EC 3.7.1.12
